A KEGG organism pathway
Organism: Helicobacter bilis (Prokaryotes > Bacteria > Campylobacterota > Helicobacter)
Derived from the reference map by orthology, which does not show that the pathway is active here.

Reactions
- Acyl phosphate + sn-Glycerol 3-phosphate => 1-Acyl-sn-glycerol 3-phosphate. Acyl phosphate + sn-Glycerol 3-phosphate <=> 1-Acyl-sn-glycerol 3-phosphate + Orthophosphate (R12241, EC 2.3.1.275). Catalysed by acyl phosphate:glycerol-3-phosphate acyltransferase: XJ32_11355.
- 1,2-Diacyl-sn-glycerol => Phosphatidate. ATP + 1,2-Diacyl-sn-glycerol <=> ADP + Phosphatidate (R02240, EC 2.7.1.107). Catalysed by diacylglycerol kinase (ATP): XJ32_06140.
- 1,2-Diacyl-sn-glycerol => 1,2-Diacyl-3-alpha-D-glucosyl-sn-glycerol. UDP-glucose + 1,2-Diacyl-sn-glycerol <=> UDP + 1,2-Diacyl-3-alpha-D-glucosyl-sn-glycerol (R10850, EC 2.4.1.337). Catalysed by 1,2-diacylglycerol 3-alpha-glucosyltransferase: XJ32_05095.
- Glycerol <=> D-Glyceraldehyde. Glycerol + NADP+ <=> D-Glyceraldehyde + NADPH + H+ (R01041, EC 1.1.1.2). Catalysed by alcohol dehydrogenase (NADP+): XJ32_01405.
- Acyl-[acyl-carrier protein] => Acyl phosphate. Acyl-[acyl-carrier protein] + Orthophosphate <=> Acyl phosphate + Acyl-carrier protein (R12240, EC 2.3.1.274). Catalysed by phosphate acyltransferase: XJ32_06495.

Name of this pathway: Glycerolipid metabolism - Helicobacter bilis
KEGG pathway hbl00561
Class: Metabolism > Lipid metabolism
